S-adenosyl-L-methionine biosynthesis in Carpediemonas membranifera

Class: Amino-acid biosynthesis. Proteins placed by automatic annotation (unreviewed entries).

Sub-pathway: S-adenosyl-L-methionine from L-methionine
Step 1 of 1: methionine adenosyltransferase (EC 2.5.1.6). Genes: J8273_0492 (A0A8J6AY23)
  L-methionine + ATP + H2O = S-adenosyl-L-methionine + phosphate + diphosphate [RHEA:21080]
